# Cholesterol metabolism - Meriones unguiculatus (Mongolian gerbil)
KEGG pathway mun04979
Organism: Meriones unguiculatus (Mongolian gerbil) (Eukaryotes > Animals > Mammals > Rodents)
Genes are placed on KEGG's reference pathway by orthology. The organism may not use every step.
Class: Organismal Systems > Digestive system

[Interactions and regulation (reference wiring, genes placed by orthology)]
  Apoc2 activates Lpl.
  Abca1 binds Apoa1.
  Apoa1 activates Lcat.
  Apoc1 activates Lcat.
  Apoh activates Lpl.
  Angptl8 activates Angptl3/Angptl4.
  Angptl3/Angptl4 inhibits Lpl.
  Apoa1 binds Abca1.
  Apob binds Sort1 and Ldlr.
  Pcsk9 inhibits Ldlr by binding.
  Ldlrap1 binds Ldlr.
  Apoe binds Lrp1/Lrp2.
  Lrpap1 inhibits Lrp1/Lrp2.
  Mylip ubiquitinates Ldlr.
  Stard3 binds Vapa/Vapb.
  Npc1 binds Osbpl5.
  Stard3 binds Vdac1/Vdac2/Vdac3.
  Vdac1/Vdac2/Vdac3 binds Tspo2/Tspo.
  Tspo2/Tspo binds Vdac1/Vdac2/Vdac3.
  Vdac1/Vdac2/Vdac3 binds Star.
  Sort1 binds Apob.

[Genes]
  110566769: sterol 26-hydroxylase, mitochondrial isoform X1 [K00488; EC 1.14.15.15]
  110541406: cytochrome P450 7A1 isoform X1 [K00489; EC 1.14.14.23]
  Soat2 (110552319): sterol O-acyltransferase 2 isoform X1 [K00637; EC 2.3.1.26]
  Soat1 (110563339): sterol O-acyltransferase 1 isoform X2 [K00637; EC 2.3.1.26]
  Lcat (110545854): phosphatidylcholine-sterol acyltransferase [K00650; EC 2.3.1.43]
  Lipa (110565100): lysosomal acid lipase/cholesteryl ester hydrolase [K01052; EC 3.1.1.13]
  Lpl (110541256): lipoprotein lipase [K01059; EC 3.1.1.34]
  Apoe (110551536): apolipoprotein E [K04524]
  Lrp1 (110561566): prolow-density lipoprotein receptor-related protein 1 [K04550]
  Abca1 (110565774): phospholipid-transporting ATPase ABCA1 isoform X1 [K05641]
  Abcb11 (110547795): bile salt export pump [K05664]
  Abcg5 (110558071): ATP-binding cassette sub-family G member 5 [K05683]
  Abcg8 (110558061): ATP-binding cassette sub-family G member 8 isoform X1 [K05684]
  Tspo2 (110548737): translocator protein 2 [K05770]
  Tspo (110552096): translocator protein [K05770]
  Vdac1 (110549632): voltage-dependent anion-selective channel protein 1 [K05862]
  Vapa (110558550): vesicle-associated membrane protein-associated protein A isoform X1 [K06096]
  Lrp2 (110547796): low-density lipoprotein receptor-related protein 2 [K06233]
  Cd36 (110564451): platelet glycoprotein 4 [K06259]
  Apoa1 (110550120): apolipoprotein A-I [K08757]
  Apoa2 (110554450): apolipoprotein A-II isoform X2 [K08758]
  Apoc3 (110550117): apolipoprotein C-III [K08759]
  Apoa4 (110550121): apolipoprotein A-IV [K08760]
  Pltp (110549341): phospholipid transfer protein [K08761]
  Angptl4 (110558111): angiopoietin-related protein 4 [K08767]
  Mylip (110556603): E3 ubiquitin-protein ligase MYLIP [K10637; EC 2.3.2.27]
  Vapb (110552834): vesicle-associated membrane protein-associated protein B/C [K10707]
  Npc1 (110553473): NPC intracellular cholesterol transporter 1 [K12385]
  Sort1 (110545520): sortilin [K12388]
  Ldlr (110552462): low-density lipoprotein receptor isoform X1 [K12473]
  Ldlrap1 (110552107): low density lipoprotein receptor adapter protein 1 isoform X1 [K12474]
  Pcsk9 (110547616): proprotein convertase subtilisin/kexin type 9 [K13050; EC 3.4.21.-]
  Npc2 (110546963): NPC intracellular cholesterol transporter 2 [K13443]
  Scarb1 (110554560): scavenger receptor class B member 1 isoform X1 [K13885]
  Nceh1 (110558664): neutral cholesterol ester hydrolase 1 [K14349; EC 3.1.1.-]
  Apob (110559066): apolipoprotein B [K14462]
  Vdac2 (110548867): voltage-dependent anion-selective channel protein 2 [K15040]
  Vdac3 (110556618): voltage-dependent anion-selective channel protein 3 [K15041]
  Star (110540823): steroidogenic acute regulatory protein, mitochondrial [K16931]
  Apoh (110555338): beta-2-glycoprotein 1 [K17305]
  Osbpl5 (110546796): oxysterol-binding protein-related protein 5 isoform X1 [K20464]
  Lipc (110561142): hepatic triacylglycerol lipase isoform X1 [K22283; EC 3.1.1.3]
  Lipg (110563900): endothelial lipase [K22284; EC 3.1.1.3]
  Apoc1 (110551495): apolipoprotein C-I [K22286]
  Apoc2 (110551527): apolipoprotein C-II [K22287]
  Angptl3 (110559908): angiopoietin-like 3 [K22288]
  Angptl8 (110552480): angiopoietin-like 8 [K22289]
  Lrpap1 (110542579): alpha-2-macroglobulin receptor-associated protein [K22290]
  Stard3 (110562949): stAR-related lipid transfer protein 3 [K22291]
  Stard3nl (110553995): STARD3 N-terminal-like protein [K28800]
